alpha-Linolenic acid metabolism in Aspergillus clavatus (strain ATCC 1007 / CBS 513.65 / DSM 816 / NCTC 3887 / NRRL 1)
Subsystem of Path2Models BMID000000141456, a genome-scale metabolic model of Aspergillus clavatus (strain ATCC 1007 / CBS 513.65 / DSM 816 / NCTC 3887 / NRRL 1). It holds 8 reactions and 6 genes.
The model assigns no subsystems; reactions are grouped by the KEGG pathway of their KEGG reaction, so a group may be only a fragment of its pathway. Arrows are two-way because the pipeline did not curate directions.

- FADH2 + OPC4-trans-2-enoyl-CoA <=> OPC4-CoA + FAD in the intracellular. R07896 (EC 1.3.3.6), encoded by pox1 or ACLA_094690.
- CoA + OPC6-3-ketoacyl-CoA <=> acetyl-CoA(4-) + OPC4-CoA in the intracellular. R07895 (EC 2.3.1.16), encoded by ACLA_005780 or ACLA_050080.
- CoA + OPC4-3-ketoacyl-CoA <=> acetyl-CoA(4-) + jasmonoyl-CoA in the intracellular. R07899 (EC 2.3.1.16), encoded by ACLA_005780 or ACLA_050080.
- CoA + OPC8-3-ketoacyl-CoA <=> acetyl-CoA(4-) + OPC6-CoA in the intracellular. R07891 (EC 2.3.1.16), encoded by ACLA_005780 or ACLA_050080.
- FADH2 + OPC6-trans-2-enoyl-CoA <=> OPC6-CoA + FAD in the intracellular. R07892 (EC 1.3.3.6), encoded by pox1 or ACLA_094690.
- FADH2 + OPC8-trans-2-enoyl-CoA <=> OPC8-CoA + FAD in the intracellular. R07888 (EC 1.3.3.6), encoded by pox1 or ACLA_094690.
- alpha-linolenate + 1-acylglycerophosphocholine <=> a 1,2-diacyl-sn-glycero-3-phosphocholine + H2O in the intracellular. R07859 (EC 3.1.1.4), encoded by ACLA_047810 or ACLA_070870.
- 2-acylglycerophosphocholine + alpha-linolenate <=> a 1,2-diacyl-sn-glycero-3-phosphocholine + H2O in the intracellular. R07860 (EC 3.1.1.32), encoded by ACLA_047810 or ACLA_070870.

Genes: pox1, ACLA_094690, ACLA_005780, ACLA_050080, ACLA_047810, ACLA_070870